A KEGG organism pathway
Organism: Trichophyton verrucosum (Eukaryotes > Fungi > Ascomycetes > Eurotiomycetes)
Genes are placed on KEGG's reference pathway by orthology. The organism may not use every step.

Interactions and regulation (reference wiring, genes placed by orthology):
Key: -> activation, -| inhibition, => induced expression, =| repressed expression, --- binding, -+- dissociation, ..> indirect effect, -/- lost interaction, ... state change.
TRV_07268 [KRAS]/TRV_07650 [KRAS] -> TRV_02144 [PKA]/TRV_02424 [PKA]
TRV_02144 [PKA]/TRV_02424 [PKA] -| TRV_04201 [ULK2]; TRV_02310 [ATG13] (phosphorylation, indirect effect)
TRV_02310 [ATG13] -> TRV_06282 [ATG9]; TRV_04201 [ULK2]; TRV_03479 [ATG17]
TRV_04201 [ULK2] -> TRV_06282 [ATG9]; TRV_00504 [ATG2] (phosphorylation)
TRV_00504 [ATG2] -> TRV_06282 [ATG9]; TRV_05814 [WIPI1_2]
TRV_06282 [ATG9] --- TRV_06806 [ATG27]; TRV_07616 [ATG11]
TRV_06282 [ATG9] -> TRV_05814 [WIPI1_2]
TRV_03479 [ATG17] -> TRV_06282 [ATG9]
TRV_06101 [RAPTOR] --- TRV_04550 [MTOR]
TRV_04609 [MLST8] --- TRV_04550 [MTOR]
the complex of TRV_04201 [ULK2] + TRV_05497 [SNF1] + TRV_07312 [SAK1] -> TRV_05497 [SNF1] (phosphorylation)
TRV_05497 [SNF1] -> TRV_04201 [ULK2] (indirect effect)
TRV_03224 [ACTR2] group (TRV_03224 [ACTR2], TRV_06079 [ACTR3], TRV_04301 [ARPC5], TRV_05808 [ARPC4], TRV_07503 [ARPC3], TRV_03745 [ARPC1A_B], TRV_05655 [ARPC2]) -> TRV_07616 [ATG11]
TRV_03201 [SPT]/TRV_03675 [SPT] -| the complex of TRV_06101 [RAPTOR] + TRV_04550 [MTOR] + TRV_04609 [MLST8]
the complex of TRV_06101 [RAPTOR] + TRV_04550 [MTOR] + TRV_04609 [MLST8] -> TRV_03834 [SCH9] (phosphorylation)
the complex of TRV_06101 [RAPTOR] + TRV_04550 [MTOR] + TRV_04609 [MLST8] -| TRV_02310 [ATG13] (phosphorylation)
TRV_03834 [SCH9] -| TRV_05665 [MAPK7]; TRV_01962 [RIM15]
TRV_05665 [MAPK7] -| TRV_02144 [PKA]/TRV_02424 [PKA] (phosphorylation)
the complex of TRV_04902 [EIF2AK4] + TRV_03711 [EIF2S1] + TRV_06101 [RAPTOR] + TRV_04550 [MTOR] + TRV_04609 [MLST8] -| TRV_04902 [EIF2AK4] (phosphorylation)
TRV_04902 [EIF2AK4] -> TRV_03711 [EIF2S1] (phosphorylation)
the complex of TRV_03186 [IGBP1] + TRV_06101 [RAPTOR] + TRV_04550 [MTOR] + TRV_04609 [MLST8] + TRV_03388 [PPP2C] -> TRV_03186 [IGBP1] (phosphorylation)
TRV_03186 [IGBP1] -> TRV_03388 [PPP2C]
TRV_03388 [PPP2C] -| TRV_04201 [ULK2] (dephosphorylation, indirect effect)
TRV_01038 [TIPRL] -| TRV_03186 [IGBP1]
TRV_04411 [BECN] --- TRV_02431 [PIK3C3]
TRV_02431 [PIK3C3] -> 1-Phosphatidyl-D-myo-inositol (phosphorylation)
TRV_06092 [IPMK] -| 1-Phosphatidyl-1D-myo-inositol 3-phosphate (indirect effect)
1-Phosphatidyl-1D-myo-inositol 3-phosphate -> TRV_05814 [WIPI1_2]
TRV_01419 [PIK3R4] -> TRV_02431 [PIK3C3]
TRV_05539 [MTMR6_7_8] -> 1-Phosphatidyl-1D-myo-inositol 3-phosphate (dephosphorylation)
TRV_05569 [IP6K] -| 1-Phosphatidyl-1D-myo-inositol 3-phosphate (indirect effect)
TRV_03048 [ATG7] -> TRV_01085 [GABARAP]
TRV_05295 [ATG5] -> TRV_01085 [GABARAP] (indirect effect)
TRV_05295 [ATG5] -> TRV_06847 [ATG3]
TRV_06847 [ATG3] -> TRV_01085 [GABARAP]
TRV_05524 [ATG4] -> TRV_01085 [GABARAP]
TRV_05524 [ATG4] -| the complex of Phosphatidylethanolamine + TRV_01085 [GABARAP]

Genes:
TRV_07268: hypothetical protein [K07827]
TRV_07650: hypothetical protein [K07827]
TRV_02144: hypothetical protein [K04345; EC 2.7.11.11]
TRV_02424: hypothetical protein [K04345; EC 2.7.11.11]
TRV_07312: serine/threonine protein kinase, putative [K21157; EC 2.7.11.1]
TRV_05497: hypothetical protein [K12761; EC 2.7.11.1]
TRV_04201: hypothetical protein [K08269; EC 2.7.11.1]
TRV_02310: autophagy protein Atg13, putative [K08331]
TRV_03479: hypothetical protein [K08329]
TRV_06282: hypothetical protein [K17907]
TRV_00504: autophagy regulatory protein Atg2, putative [K17906]
TRV_05814: hypothetical protein [K17908]
TRV_06806: autophagy protein Atg27, putative [K21141]
TRV_07616: Taz1-interacting factor 1 (TAF1), putative [K08330]
TRV_03224: hypothetical protein [K17260]
TRV_06079: hypothetical protein [K18584]
TRV_03745: hypothetical protein [K05757]
TRV_05655: hypothetical protein [K05758]
TRV_07503: ARP2/3 complex subunit Arc18, putative [K05756]
TRV_05808: hypothetical protein [K05755]
TRV_04301: hypothetical protein [K05754]
TRV_03834: hypothetical protein [K19800; EC 2.7.11.1]
TRV_05665: hypothetical protein [K04464; EC 2.7.11.24]
TRV_03201: serine palmitoyltransferase 1, putative [K00654; EC 2.3.1.50]
TRV_03675: Serine palmitoyl CoA transferase subunit [K00654; EC 2.3.1.50]
TRV_06101: hypothetical protein [K07204]
TRV_04550: hypothetical protein [K07203; EC 2.7.11.1]
TRV_04609: hypothetical protein [K08266]
TRV_03186: hypothetical protein [K17606]
TRV_03388: hypothetical protein [K04382; EC 3.1.3.16]
TRV_01038: hypothetical protein [K17607]
TRV_01962: hypothetical protein [K12767; EC 2.7.11.36]
TRV_04902: hypothetical protein [K16196; EC 2.7.11.1]
TRV_03711: hypothetical protein [K03237]
TRV_01151: hypothetical protein [K06655; EC 2.7.11.22]
TRV_06155: G1/S-specific cyclin Pcl5, putative [K21197]
TRV_01085: hypothetical protein [K08341]
TRV_04411: hypothetical protein [K08334]
TRV_01419: hypothetical protein [K08333; EC 2.7.11.1]
TRV_02431: hypothetical protein [K00914; EC 2.7.1.137]
TRV_06092: arginine metabolism regulation protein iii [K00915; EC 2.7.1.140, 2.7.1.151]
TRV_05569: inositol hexaphosphate kinase KCS1, putative [K07756; EC 2.7.4.21]
TRV_05539: hypothetical protein [K18083; EC 3.1.3.64, 3.1.3.95]
TRV_03048: hypothetical protein [K08337]
TRV_05295: autophagy protein Apg5, putative [K08339]
TRV_06847: hypothetical protein [K08343]
TRV_05524: autophagy cysteine endopeptidase Atg4, putative [K08342; EC 3.4.22.-]
TRV_06113: hypothetical protein [K08502]
TRV_04986: hypothetical protein [K08493]
TRV_07464: hypothetical protein [K08516]
TRV_02911: hypothetical protein [K06027; EC 3.6.4.6]
TRV_03778: hypothetical protein [K15296]
TRV_03179: hypothetical protein [K07897; EC 3.6.5.2]
TRV_03109: hypothetical protein [K20195]
TRV_00609: hypothetical protein [K20179]
TRV_02895: hypothetical protein [K20180]
TRV_04865: hypothetical protein [K20181]
TRV_05355: hypothetical protein [K20182]
TRV_06432: hypothetical protein [K20177]
TRV_03637: hypothetical protein [K20178]
TRV_04789: hypothetical protein [K20183]
TRV_03378: hypothetical protein [K20184]
TRV_07165: hypothetical protein [K12479]
TRV_05606: hypothetical protein [K01381; EC 3.4.23.25]
TRV_02781: hypothetical protein [K01336; EC 3.4.21.48, 3.4.21.-]
TRV_07778: hypothetical protein [K01336; EC 3.4.21.48, 3.4.21.-]
TRV_03769: hypothetical protein [K17900; EC 3.1.1.3]
TRV_05369: hypothetical protein [K06902]
TRV_02856: amino acid transporter, putative [K14209]

Name of this pathway: Autophagy - yeast - Trichophyton verrucosum
KEGG pathway tve04138
Class: Cellular Processes > Transport and catabolism
